# Gluconeogenesis from L-Malic Acid (SMP0399640)

Organism: Providencia rustigianii DSM 4541
Category: Metabolite Pathway / Metabolic
Propagated by homology from SMP0000839

## Summary
Gluconeogenesis from L-malic acid starts from the introduction of L-malic acid into cytoplasm either through a C4 dicarboxylate / orotate:H+ symporter or a dicarboxylate transporter (succinic acid antiporter). L-malic acid is then metabolized through 3 possible ways: NAD driven malate dehydrogenase resulting in oxalacetic acid, NADP driven malate dehydrogenase B resulting pyruvic acid or malate dehydrogenase, NAD-requiring resulting in pyruvic acid. Oxalacetic acid is processed by phosphoenolpyruvate carboxykinase (ATP driven) while pyruvic acid is processed by phosphoenolpyruvate synthetase resulting in phosphoenolpyruvic acid. This compound is dehydrated by enolase resulting in an 2-phosphoglyceric acid which is then isomerized by 2,3-bisphosphoglycerate-independent phosphoglycerate mutase resulting in a 3-phosphoglyceric acid which is phosphorylated by an ATP driven phosphoglycerate kinase resulting in a glyceric acid 1,3-biphosphate. This compound undergoes an NADH driven glyceraldehyde 3-phosphate dehydrogenase reaction resulting in a D-Glyceraldehyde 3-phosphate which is first isomerized into dihydroxyacetone phosphate through an triosephosphate isomerase. D-glyceraldehyde 3-phosphate and Dihydroxyacetone phosphate react through a fructose biphosphate aldolase protein complex resulting in a fructose 1,6-biphosphate. Fructose 1,6-biphosphateis is metabolized by a fructose-1,6-bisphosphatase resulting in a Beta-D-fructofuranose 6-phosphate which is then isomerized into a Beta-D-glucose 6-phosphate through a glucose-6-phosphate isomerase.

## Reactions among these elements
1. Dihydroxyacetone phosphate <=> D-Glyceraldehyde 3-phosphate; enzyme: Triosephosphate isomerase, triosephosphate isomerase
2. L-Malic acid + NAD => Oxalacetic acid + NADH + Hydrogen Ion; enzyme: malate dehydrogenase, Malate dehydrogenase
3. Fructose 1,6-bisphosphate + Water => Phosphate + β-D-fructofuranose 6-phosphate; enzyme:  fructose-1,6-bisphosphatase

## Compounds and other labels in the diagram
2-Phosphoglyceric acid; 3-Phosphoglyceric acid; Amino acid; Aspartate; D-Glyceraldehyde 3-phosphate; Dihydroxyacetone phosphate; Fructose 1,6-bisphosphate; Glyceric acid 1,3-biphosphate; L-Malic acid; NAD; NADH; NADP; NADPH; Oxalacetic acid; Phosphoenolpyruvic acid; Protein; Pyruvic acid; Succinic acid; udp-3-o-(3-hydroxymyristoyl)glucosamine; β-D-fructofuranose 6-phosphate; β-D-Glucose 6-phosphate